One subsystem of EMBL GEMs Halobacteriovorax marinus SJ, a genome-scale metabolic model of Halobacteriovorax marinus SJ: 4 reactions and 4 genes.
The model file names no subsystems; reactions are grouped by the subsystem or pathway that their identifiers have in BiGG, VMH, KEGG or MetaCyc, so a group may be only a fragment of its pathway.

1. Histidase r, EC 4.3.1.3
   L-Histidine => Ammonium + Urocanate  (cytosol)
   Genes: WP_014245932.1

2. Urocanase, EC 4.2.1.49
   H2O + Urocanate => 4-Imidazolone-5-propanoate  (cytosol)
   Genes: WP_044557889.1

3. Imidazolonepropionase, EC 3.5.2.7
   H2O + 4-Imidazolone-5-propanoate => H+ + N-Formimidoyl-L-glutamate  (cytosol)
   Genes: WP_014245933.1

4. Phosphoribosylpyrophosphate synthetase, EC 2.7.6.1
   ATP + Alpha-D-Ribose 5-phosphate <=> AMP + H+ + 5-Phospho-alpha-D-ribose 1-diphosphate  (cytosol)
   Genes: WP_014245919.1

Genes: WP_014245932.1, WP_014245933.1, WP_014245919.1, WP_044557889.1

Subsystem: Histidine metabolism